Propanoate degradation in Thioalkalivibrio sulfidiphilus HL-EbGr7

Class: Organic acid metabolism. Proteins placed by automatic annotation (unreviewed entries).

Member: aconitate hydratase (EC 4.2.1.3); 2-methylcitrate dehydratase (EC 4.2.1.79). Genes: Tgr7_1507 (B8GRN7)
  citrate = D-threo-isocitrate [RHEA:10336]
  (2S,3S)-2-methylcitrate = 2-methyl-cis-aconitate + H2O [RHEA:17725]
Member: methylisocitrate lyase (EC 4.1.3.30). Genes: prpB (Tgr7_1509, B8GRN9)
  (2S,3R)-3-hydroxybutane-1,2,3-tricarboxylate = pyruvate + succinate [RHEA:16809]
